Corynebacterium cystitidis DSM 20524

Carbohydrate-active enzymes of this genome, by CAZy family (locus or protein name [GenBank protein]).
Taxonomy ID: 1121357
Lineage: cellular organisms; Bacteria; Bacillati; Actinomycetota; Actinomycetes; Mycobacteriales; Corynebacteriaceae; Corynebacterium; Corynebacterium cystitidis
Glycoside Hydrolases (GH) in 23 proteins; GlycosylTransferases (GT) in 37 proteins; Carbohydrate Esterases (CE) in 4 proteins; Carbohydrate-Binding Modules (CBM) in 3 proteins

GH3
  CCYS_01670 (BglX) [WJY81307.1]
  CCYS_12320 (Nag3) [WJY83351.1]
  CCYS_00375 (BglB) [WJY81059.1]
  CCYS_13070 (YbbD) [WJY83498.1]
GH10
  CCYS_14160 (XynZ) [WJY83713.1]
GH13
  CCYS_11585 (TreS) [WJY83209.1]
  CCYS_09150 (TreY) [WJY82744.1]
  CCYS_06280 (GlgE) [WJY82189.1]
  CCYS_00615 (NplT) [WJY81107.1]
GH15
  CCYS_13060 [WJY83496.1]
GH25
  CCYS_06315 (AcM) [WJY82196.1]
GH32
  CCYS_05835 (ScrB) [WJY82103.1]
GH76
  CCYS_12530 [WJY83393.1]
GH77
  CCYS_11640 (MalQ) [WJY83218.1]
GH183
  CCYS_05675 [WJY82071.1]
GHnc
  CCYS_05065 (Rpf2) (fragment) [WJY81956.1]
  CCYS_04725 (fragment) [WJY81891.1]
  CCYS_04600 (Rpf1) [WJY81866.1]
  CCYS_10275 [WJY82965.1]
  CCYS_12575 [WJY83402.1]
GT2
  CCYS_05200 (Pgac1) [WJY81983.1]
  CCYS_13210 (Glft2) [WJY83526.1]
  CCYS_10440 (EpsE) [WJY82998.1]
  CCYS_01025 (Hyad1) [WJY81188.1]
  CCYS_04085 (WbbL) [WJY81771.1]
  CCYS_06325 (Pgac2) [WJY82198.1]
  CCYS_01705 (WbbD) [WJY81314.1]
  CCYS_10170 (EpsH) [WJY82946.1]
  CCYS_07425 [WJY82409.1]
  CCYS_11550 (Pgac3) [WJY83202.1]
  CCYS_01700 [WJY81313.1]
  CCYS_00940 (Glft1) [WJY81172.1]
  CCYS_10450 [WJY83000.1]
GT2+GT2
  CCYS_10145 (Hyad2) [WJY82941.1]
GT4
  CCYS_05840 (GlgA) [WJY82104.1]
  CCYS_05120 (Mgta2) [WJY81967.1]
  CCYS_13100 [WJY83504.1]
  CCYS_10155 [WJY82943.1]
  CCYS_08140 (PimA) [WJY82551.1]
  CCYS_09435 (PimB) [WJY82801.1]
  CCYS_02075 (Msha1) [WJY81388.1]
  CCYS_02380 (Mgta1) [WJY81449.1]
  CCYS_10180 [WJY82948.1]
GT20
  CCYS_11890 (OtsA) [WJY83267.1]
GT26
  CCYS_10475 (WfeD) [WJY83005.1]
GT28
  CCYS_09320 (MurG) [WJY82778.1]
GT35
  CCYS_09020 (MalP) [WJY82718.1]
GT39
  CCYS_05005 (PmT) [WJY81944.1]
GT51
  CCYS_13765 (Pona1) [WJY83634.1]
  CCYS_01375 (PbpG) [WJY81251.1]
GT53
  CCYS_00900 (EmbC) [WJY81164.1]
GT81
  CCYS_05815 (GpgS) [WJY82099.1]
GT85
  CCYS_00905 (AftA) [WJY81165.1]
GT87
  CCYS_06445 [WJY82222.1]
GT89
  CCYS_13195 [WJY83523.1]
GT119
  CCYS_00285 (Ftsw1) [WJY81042.1]
  CCYS_09325 (Ftsw2) [WJY82779.1]
CE1
  CCYS_13190 (FbpC) [WJY83522.1]
  CCYS_13185 (Fbpa5) [WJY83521.1]
CE14
  CCYS_05445 (Mca1) [WJY82030.1]
  CCYS_05760 (MshB) [WJY82088.1]
CBM48+GH13
  CCYS_09135 (GlgX) [WJY82741.1]
  CCYS_09175 (TreZ) [WJY82749.1]
  CCYS_06275 (GlgB) [WJY82188.1]